Pathway: Sulfur metabolism - Pseudomonas simiae PCL1751
KEGG pathway pfw00920
Organism: Pseudomonas simiae PCL1751 (Prokaryotes > Bacteria > other Gammaproteobacteria > Pseudomonas)
Genes are placed on KEGG's reference pathway by orthology. The organism may not use every step.
Class: Metabolism > Energy metabolism

[Assimilatory sulfate reduction, sulfate => H2S (module M00176, complete in this genome)]
(1) Sulfate <=> Adenylyl sulfate. ATP + Sulfate <=> Diphosphate + Adenylyl sulfate (R00529, EC 2.7.7.4). Catalysed by bifunctional enzyme CysN/CysC: cysN (PF1751_v1c07300); sulfate adenylyltransferase subunit 2: cysD (PF1751_v1c07290).
(2) Adenylyl sulfate => 3'-Phosphoadenylyl sulfate. ATP + Adenylyl sulfate <=> ADP + 3'-Phosphoadenylyl sulfate (R00509, EC 2.7.1.25). Catalysed by adenylylsulfate kinase: cysC (PF1751_v1c19180), PF1751_v1c40520; bifunctional enzyme CysN/CysC: cysN.
(3) 3'-Phosphoadenylyl sulfate => Sulfite. Thioredoxin + 3'-Phosphoadenylyl sulfate <=> Thioredoxin disulfide + Sulfite + Adenosine 3',5'-bisphosphate (R02021, EC 1.8.4.8). Catalysed by phosphoadenosine phosphosulfate reductase: PF1751_v1c41490.
(4) Sulfite <=> Hydrogen sulfide. Hydrogen sulfide + 3 NADP+ + 3 H2O <=> Sulfite + 3 NADPH + 3 H+ (R00858, EC 1.8.1.2). Catalysed by sulfite reductase (NADPH) flavoprotein alpha-component: PF1751_v1c07770, PF1751_v1c28690; sulfite reductase (NADPH) hemoprotein beta-component: cysI (PF1751_v1c23230).

[Cysteine biosynthesis, serine => cysteine (module M00021, complete in this genome)]
(1) L-Serine => O-Acetyl-L-serine. L-Serine + Acetyl-CoA <=> O-Acetyl-L-serine + CoA (R00586, EC 2.3.1.30). Catalysed by serine O-acetyltransferase: PF1751_v1c02170, PF1751_v1c41340, cysE (PF1751_v1c45550).
(2) O-Acetyl-L-serine + Hydrogen sulfide => L-Cysteine. O-Acetyl-L-serine + Hydrogen sulfide <=> L-Cysteine + Acetate (R00897, EC 2.5.1.47). Catalysed by cysteine synthase: cysK (PF1751_v1c15260), PF1751_v1c41330.

[Dimethylsulfoniopropionate (DMSP) degradation, demethylation pathway, DMSP => methanethiol (module M00990, partly present)]
(1) S,S-Dimethyl-beta-propiothetin => 3-(Methylthio)propanoate. Reaction R10333. No gene is listed for this step.
(2) 3-(Methylthio)propanoate => 3-(Methylthio)propanoyl-CoA. Reaction R10820. No gene is listed for this step.
(3) 3-(Methylthio)propanoyl-CoA => 3-(Methylthio)acryloyl-CoA. 3-(Methylthio)propanoyl-CoA + Acceptor <=> 3-(Methylthio)acryloyl-CoA + Reduced acceptor (R11130, EC 1.3.99.41). Catalysed by 3-(methylsulfanyl)propanoyl-CoA dehydrogenase: PF1751_v1c50330, PF1751_v1c50340, PF1751_v1c50360.
(4) 3-(Methylthio)acryloyl-CoA => Methanethiol + Acetaldehyde. 3-(Methylthio)acryloyl-CoA + 2 H2O <=> Acetaldehyde + Methanethiol + CoA + CO2 (R10936, EC 4.2.1.155). Catalysed by (methylthio)acryloyl-CoA hydratase: PF1751_v1c21520.

[Further reactions]
3'-Phosphoadenylyl sulfate => Adenylyl sulfate. 3'-Phosphoadenylyl sulfate + H2O <=> Adenylyl sulfate + Orthophosphate (R00508, EC 3.1.3.7). Catalysed by 3'(2'), 5'-bisphosphate nucleotidase: cysQ (PF1751_v1c02510).
O-Succinyl-L-homoserine + Hydrogen sulfide => Succinate + L-Homocysteine. O-Succinyl-L-homoserine + Hydrogen sulfide <=> L-Homocysteine + Succinate (R01288, EC 2.5.1.-). Catalysed by O-succinylhomoserine sulfhydrylase: metZ (PF1751_v1c36880).
Hydrogen sulfide => Polysulfide. n Hydrogen sulfide + n Quinone <=> Polysulfide + n Hydroquinone (R10152, EC 1.8.5.4). Catalysed by sulfide:quinone oxidoreductase: PF1751_v1c34190.
Methanethiol => Dimethyl sulfide. S-Adenosyl-L-methionine + Methanethiol <=> S-Adenosyl-L-homocysteine + Dimethyl sulfide (R11546, EC 2.1.1.334). Catalysed by methanethiol S-methyltransferase: PF1751_v1c30210.
Thiosulfate => Sulfite. Thiosulfate + Cyanide ion <=> Sulfite + Thiocyanate (R01931, EC 2.8.1.1). Catalysed by thiosulfate/3-mercaptopyruvate sulfurtransferase: rhdA (PF1751_v1c04750), PF1751_v1c52040; thiosulfate sulfurtransferase: glpE (PF1751_v1c50060).
L-Homoserine => O-Succinyl-L-homoserine. Succinyl-CoA + L-Homoserine <=> CoA + O-Succinyl-L-homoserine (R01777, EC 2.3.1.46). Catalysed by homoserine O-acetyltransferase/O-succinyltransferase: metX (PF1751_v1c51850).
Taurine => Sulfite. Taurine + 2-Oxoglutarate + Oxygen <=> Sulfite + Aminoacetaldehyde + Succinate + CO2 (R05320, EC 1.14.11.17). Catalysed by taurine dioxygenase: tauD (PF1751_v1c02210).
Alkanesulfonate => Sulfite. Alkanesulfonate + Reduced FMN + Oxygen <=> Aldehyde + FMN + Sulfite + H2O (R07210, EC 1.14.14.5). Catalysed by FMN reductase: msuE (PF1751_v1c18690), ssuE (PF1751_v1c52720); alkanesulfonate monooxygenase: ssuD (PF1751_v1c18680), PF1751_v1c31250, ssuD (PF1751_v1c52700).
Dimethyl sulfone => Methanesulfonic acid. Dimethyl sulfone + 2 Reduced FMN + 2 Oxygen <=> Methanesulfonic acid + Formaldehyde + 2 FMN + 2 H2O (R10203, EC 1.14.14.35). Catalysed by dimethylsulfone monooxygenase: sfnG (PF1751_v1c23920).
Methanesulfonic acid => Sulfite. Methanesulfonic acid + Reduced FMN + Oxygen <=> FMN + Sulfite + H2O + Formaldehyde (R10206, EC 1.14.14.34, 1.14.14.5). Catalysed by FMN reductase: msuE, ssuE; alkanesulfonate monooxygenase: ssuD, PF1751_v1c31250.

[Other genes on the map]
cysA (PF1751_v1c01850): sulfate transport system ATP-binding protein [K02045; EC 7.3.2.3]
cysU (PF1751_v1c01830): sulfate transport system permease protein [K02046]
cysW (PF1751_v1c01840): sulfate transport system permease protein [K02047]
sbp (PF1751_v1c17420): sulfate ABC transporter substrate-binding protein [K02048]
tauB (PF1751_v1c02230): taurine ABC transport system, ATP-binding protein [K10831; EC 7.6.2.7]
tauA (PF1751_v1c02240): taurine ABC transporter substrate-binding protein [K15551]
tauA (PF1751_v1c52750): taurine ABC transporter substrate-binding protein [K15551]
tauC (PF1751_v1c02220): taurine ABC transport system, permease protein [K15552]
PF1751_v1c01250: ABC transport system, substrate-binding protein [K15553]
PF1751_v1c24580: sulfonate ABC transporter substrate-binding protein [K15553]
PF1751_v1c31300: alkanesulfonate ABC transporter, periplasmic substrate-binding protein [K15553]
PF1751_v1c31530: ABC transporter substrate-binding protein [K15553]
PF1751_v1c31550: ABC transporter substrate-binding protein [K15553]
PF1751_v1c31560: ABC transporter substrate-binding protein [K15553]
PF1751_v1c31630: sulfonate ABC transporter substrate-binding protein [K15553]
PF1751_v1c37550: aliphatic sulfonates family ABC transporter, periplasmic substrate-binding protein [K15553]
ssuA (PF1751_v1c52710): aliphatic sulfonates ABC transporter, periplasmic sulfonate-binding protein [K15553]
PF1751_v1c01270: ABC transport system, permease [K15554]
PF1751_v1c24570: ABC transporter permease [K15554]
PF1751_v1c31520: sulfonate ABC transporter permease [K15554]
ssuC (PF1751_v1c52690): aliphatic sulfonates ABC transporter permease [K15554]
PF1751_v1c01260: ABC transport system, ATP-binding protein [K15555; EC 7.6.2.14]
PF1751_v1c24560: sulfate ester ABC transporter ATP-binding protein [K15555; EC 7.6.2.14]
PF1751_v1c31510: ABC transporter ATP-binding protein [K15555; EC 7.6.2.14]
ssuB (PF1751_v1c52680): aliphatic sulfonates ABC transporter, ATP-binding protein [K15555; EC 7.6.2.14]
cysP (PF1751_v1c01820): sulfate transport system substrate-binding protein [K23163]

[Modules complete in this genome]
Cysteine biosynthesis, serine => cysteine (M00021)
Assimilatory sulfate reduction, sulfate => H2S (M00176)
